# Virion - Ebolavirus, Lyssavirus and Morbillivirus - Mauremys reevesii (Reeves's turtle)
KEGG pathway mrv03265
Organism: Mauremys reevesii (Reeves's turtle) (Eukaryotes > Animals > Reptiles > Testudines)
The steps and any description are KEGG's general ones. This genome's genes are matched to them by orthology.
Class: Genetic Information Processing > Information processing in viruses

Genes
  NGFR (120392304): tumor necrosis factor receptor superfamily member 16 [K02583]
  120398180: tumor necrosis factor receptor superfamily member 16-like isoform X1 [K02583]
  CHRNA1 (120375214): nicotinic acetylcholine receptor alpha-1 [K04803]
  NCAM1 (120375809): neural cell adhesion molecule 1 isoform X1 [K06491]
  NCAM2 (120395698): neural cell adhesion molecule 2 [K06491]
  SLAMF1 (120390706): signaling lymphocytic activation molecule isoform X1 [K06536]
  LOC120391212 (120391212): macrophage mannose receptor 1-like [K06563]
  120391413: hepatic lectin-like isoform X1 [K06563]
  LOC120391414 (120391414): hepatic lectin-like isoform X1 [K06563]
  NECTIN4 (120390001): poliovirus receptor-related 4 [K06593]
  ASGR1 (120381514): asialoglycoprotein receptor 1 [K10063]
  NPC1 (120397008): NPC intracellular cholesterol transporter 1 [K12385]
